Transport, extracellular in Lactobacillus alimentarius DSM 20249
Subsystem of EMBL GEMs Lactobacillus alimentarius DSM 20249, a genome-scale metabolic model of Lactobacillus alimentarius DSM 20249. It holds 41 reactions and 24 genes.
The model file names no subsystems; reactions are grouped by the subsystem or pathway that their identifiers have in BiGG, VMH, KEGG or MetaCyc, so a group may be only a fragment of its pathway.

1. Acetaldehyde reversible transport
   Acetaldehyde [extracellular space] <-> Acetaldehyde [cytosol]
   Genes: none (spontaneous)

2. L arganine reversible transport via proton symport
   L-Arginine [extracellular space] + H+ [extracellular space] -> L-Arginine [cytosol] + H+ [cytosol]
   Genes: WP_057737122.1 or WP_057738894.1

3. Butyrate transport via proton symport, reversible
   Butyrate (n-C4:0) [extracellular space] + H+ [extracellular space] <-> Butyrate (n-C4:0) [cytosol] + H+ [cytosol]

4. Benzoate transport (diffusion)
   Benzoate [extracellular space] <-> Benzoate [cytosol]
   Genes: none (spontaneous)

5. Choline transport via proton symport
   Choline [extracellular space] + H+ [extracellular space] <-> Choline [cytosol] + H+ [cytosol]

6. Citrate reversible transport via symport
   Citrate [extracellular space] + H+ [extracellular space] -> Citrate [cytosol] + H+ [cytosol]
   Genes: WP_057736960.1

7. CO2 transporter via diffusion
   CO2 [extracellular space] <-> CO2 [cytosol]
   Genes: none (spontaneous)

8. Cytidine transport in via sodium symport
   Cytidine [extracellular space] + Sodium [extracellular space] -> Cytidine [cytosol] + Sodium [cytosol]
   Genes: WP_057739378.1

9. D lactate transport via proton symport
   H+ [extracellular space] + D-Lactate [extracellular space] <-> H+ [cytosol] + D-Lactate [cytosol]
   Genes: WP_057739345.1

10. Deoxyribose transport via ABC system
   ATP [cytosol] + H2O [cytosol] + Deoxyribose [extracellular space] -> ADP [cytosol] + H+ [cytosol] + Phosphate [cytosol] + Deoxyribose [cytosol]

11. Ethanolamine transport via diffusion  extracellular
   Ethanolamine [extracellular space] <-> Ethanolamine [cytosol]

12. Glyceraldehyde facilitated diffusion
   D-Glyceraldehyde [extracellular space] <-> D-Glyceraldehyde [cytosol]
   Genes: WP_057739172.1

13. Glycerol transport via channel
   Glycerol [cytosol] <-> Glycerol [extracellular space]
   Genes: WP_057737673.1 or WP_057739172.1

14. Glycine reversible transport via proton symport
   Glycine [extracellular space] + H+ [extracellular space] <-> Glycine [cytosol] + H+ [cytosol]
   Genes: WP_057737371.1 or WP_057738128.1

15. Guanine reversible transport via proton symport
   Guanine [extracellular space] + H+ [extracellular space] -> Guanine [cytosol] + H+ [cytosol]
   Genes: WP_057737956.1

16. H2O transport via diffusion
   H2O [extracellular space] <-> H2O [cytosol]
   Genes: none (spontaneous)

17. Hypoxanthine reversible transport via proton symport
   H+ [extracellular space] + Hypoxanthine [extracellular space] -> H+ [cytosol] + Hypoxanthine [cytosol]
   Genes: WP_057737956.1

18. Potassium reversible transport  via proton symport
   H+ [extracellular space] + Potassium [extracellular space] -> H+ [cytosol] + Potassium [cytosol]
   Genes: WP_057738913.1

19. Lactose transport via proton symport
   H+ [extracellular space] + Lactose [extracellular space] <-> H+ [cytosol] + Lactose [cytosol]
   Genes: WP_057739403.1

20. L lysine reversible transport via proton symport
   H+ [extracellular space] + L-Lysine [extracellular space] -> H+ [cytosol] + L-Lysine [cytosol]
   Genes: WP_057738691.1

21. Mannose-6-phosphate transport via phosphate antiport
   2 Phosphate [cytosol] + D-Mannose 6-phosphate [extracellular space] -> D-Mannose 6-phosphate [cytosol] + 2 Phosphate [extracellular space]
   Genes: WP_083477953.1

22. Sodium proton antiporter  HNA is 11
   Sodium [cytosol] + H+ [extracellular space] -> H+ [cytosol] + Sodium [extracellular space]
   Genes: WP_057738046.1 or WP_057738406.1 or WP_057739215.1

23. Sodium proton antiporter (H:NA is 1.5)
   2 Sodium [cytosol] + 3 H+ [extracellular space] -> 3 H+ [cytosol] + 2 Sodium [extracellular space]
   Genes: WP_057737270.1

24. Ammonia reversible transport
   Ammonium [extracellular space] <-> Ammonium [cytosol]
   Genes: WP_057738911.1 (can also be spontaneous)

25. NMN permease
   NMN [extracellular space] -> NMN [cytosol]

26. NMN transport via NMN glycohydrolase, EC 3.2.2.14
   H2O [cytosol] + NMN [extracellular space] -> H+ [cytosol] + Nicotinamide [cytosol] + Alpha-D-Ribose 5-phosphate [cytosol]

27. O2 transport  diffusion
   O2 [extracellular space] <-> O2 [cytosol]
   Genes: none (spontaneous)

28. Phosphate reversible transport via symport
   H+ [extracellular space] + Phosphate [extracellular space] <-> H+ [cytosol] + Phosphate [cytosol]
   Genes: WP_057738935.1

29. Pantothenate reversible transport via proton symport
   H+ [extracellular space] + (R)-Pantothenate [extracellular space] <-> H+ [cytosol] + (R)-Pantothenate [cytosol]

30. Spermidine transport out via proton antiport
   Spermidine [cytosol] + H+ [extracellular space] -> H+ [cytosol] + Spermidine [extracellular space]
   Genes: WP_057737912.1

31. Succinate transport via proton symport
   H+ [extracellular space] + Succinate [extracellular space] <-> H+ [cytosol] + Succinate [cytosol]
   Genes: WP_057738460.1

32. Thymidine transport in via sodium symport
   Sodium [extracellular space] + Thymidine [extracellular space] -> Sodium [cytosol] + Thymidine [cytosol]
   Genes: WP_057739378.1

33. Thiamine transport in via proton symport
   H+ [extracellular space] + Thiamin [extracellular space] -> H+ [cytosol] + Thiamin [cytosol]

34. Urea transport via facilitate diffusion
   Urea [extracellular space] <-> Urea [cytosol]
   Genes: WP_057739172.1

35. Uridine transport in via sodium symport
   Sodium [extracellular space] + Uridine [extracellular space] -> Sodium [cytosol] + Uridine [cytosol]
   Genes: WP_057739378.1

36. Xanthine reversible transport
   Xanthine [extracellular space] <-> Xanthine [cytosol]
   Genes: WP_057737146.1

37. Xanthosine transport in via proton symport
   H+ [extracellular space] + Xanthosine [extracellular space] <-> H+ [cytosol] + Xanthosine [cytosol]

38. Alpha ketoglutaratemalate transporter
   2-Oxoglutarate [cytosol] + L-Malate [extracellular space] <-> L-Malate [cytosol] + 2-Oxoglutarate [extracellular space]
   Genes: WP_057738460.1

39. 2 oxoglutarate reversible transport via symport
   2-Oxoglutarate [extracellular space] + H+ [extracellular space] <-> 2-Oxoglutarate [cytosol] + H+ [cytosol]
   Genes: WP_057738460.1

40. Ornithine transport via diffusion
   Ornithine [extracellular space] <-> Ornithine [cytosol]

41. Putrescine/ornithine antiporter
   Ornithine [cytosol] + Putrescine [extracellular space] <-> Putrescine [cytosol] + Ornithine [extracellular space]
   Genes: WP_057740007.1

Genes: WP_057738460.1, WP_057737122.1, WP_057738894.1, WP_057736960.1, WP_057739378.1, WP_057739345.1, WP_057739172.1, WP_057737673.1, WP_057737371.1, WP_057738128.1, WP_057737956.1, WP_057738913.1, WP_057739403.1, WP_057738691.1, WP_083477953.1, WP_057738046.1, WP_057738406.1, WP_057739215.1, WP_057737270.1, WP_057738911.1, WP_057738935.1, WP_057740007.1, WP_057737912.1, WP_057737146.1